Disease: Dowling-Degos Disease 1
Species: Mus musculus
Database: Rat Genome Database disease ontology annotations
Identifier: DOID:9006734
Synonyms: DDD1
Parent terms: is a Dowling-Degos disease
Evidence codes: ISO sequence orthology

Genes annotated directly (1):
- Krt5 (keratin 5): ISO from OMIM; ISO from ClinVar PMID:16786515
